A KEGG organism pathway
Organism: Luminiphilus sp. nBUS_16 (Prokaryotes > Bacteria > other Gammaproteobacteria > Cellvibrionales)
The steps and any description are KEGG's general ones. This genome's genes are matched to them by orthology.
Only part of this genome's gene assignments is listed here.

[Reactions]
(S)-1-Pyrroline-5-carboxylate <=> L-Glutamate. (S)-1-Pyrroline-5-carboxylate + NAD+ + 2 H2O <=> L-Glutamate + NADH + H+ (R00707, EC 1.2.1.88). Catalysed by RHH-type transcriptional regulator, proline utilization regulon repressor / proline dehydrogenase / delta 1-pyrroline-5-carboxylate dehydrogenase: putA (ACMAY6_13835).
(S)-1-Pyrroline-5-carboxylate <=> L-Glutamate. (S)-1-Pyrroline-5-carboxylate + NADP+ + 2 H2O <=> L-Glutamate + NADPH + H+ (R00708, EC 1.2.1.88). Catalysed by RHH-type transcriptional regulator, proline utilization regulon repressor / proline dehydrogenase / delta 1-pyrroline-5-carboxylate dehydrogenase: putA.

This pathway is Alanine, aspartate and glutamate metabolism - Luminiphilus sp. nBUS_16.
KEGG pathway lun00250
Class: Metabolism > Amino acid metabolism
